UDP-alpha-D-glucuronate biosynthesis in Mesorhizobium sangaii

Class: Nucleotide-sugar biosynthesis. Proteins placed by automatic annotation (unreviewed entries).

Sub-pathway: UDP-alpha-D-glucuronate from UDP-alpha-D-glucose
Step 1 of 1: UDP-glucose 6-dehydrogenase (EC 1.1.1.22). Genes: HNQ71_003017 (A0A841PJK8)
  UDP-alpha-D-glucose + 2 NAD(+) + H2O = UDP-alpha-D-glucuronate + 2 NADH + 3 H(+) [RHEA:23596]
